RNA processing > organelle machinery > RNA modification > C-to-U RNA editing > PPR-type RNA editing factor activities > RNA editing factor (MEF13)
Carpinus fangiana, MapMan bin assignment (PLAZA 5.0)

Identifier: 16.11.3.3.4.11
Parent bin: RNA processing > organelle machinery > RNA modification > C-to-U RNA editing > PPR-type RNA editing factor activities

Genes assigned to this bin (1):
- Cfa007719
